Phosphatidylglycerol biosynthesis in Bacillus anthracis

Class: Phospholipid metabolism. Proteins placed by automatic annotation (unreviewed entries).

Sub-pathway: phosphatidylglycerol from CDP-diacylglycerol
Step 1 of 2: CDP-diacylglycerol--glycerol-3-phosphate 1-phosphatidyltransferase (EC 2.7.8.5). Genes: pgsA (GBAA_3917, A0A6L8P4X1)
  a CDP-1,2-diacyl-sn-glycerol + sn-glycerol 3-phosphate = a 1,2-diacyl-sn-glycero-3-phospho-(1'-sn-glycero-3'-phosphate) + CMP + H(+) [RHEA:12593]

Not placed at a step:
Other members. Genes: pgsA (BA_3917, A0A2A7DF21)
